# RNA processing > messenger ribonucleoparticle (mRNP) export > TREX/THO mRNP trafficking complex > THO subcomplex > component THOC5

Organism: Solanum lycopersicum
Source: MapMan bin assignment (PLAZA 5.0)

Genes assigned to this bin (1):
- LOC101252484 (THO complex subunit 5A)

Identifier: 16.10.1.1.4
Parent bin: RNA processing > messenger ribonucleoparticle (mRNP) export > TREX/THO mRNP trafficking complex > THO subcomplex
